A KEGG organism pathway
Organism: Kaistella antarctica (Prokaryotes > Bacteria > Bacteroidota > Kaistella)
The steps and any description are KEGG's general ones. This genome's genes are matched to them by orthology.
Only part of this genome's gene assignments is listed here.

[Reactions]
* Thiamin monophosphate => Thiamin diphosphate. ATP + Thiamin monophosphate <=> ADP + Thiamin diphosphate (R00617, EC 2.7.4.16). Catalysed by thiamine-monophosphate kinase: thiL (NCTC13489_02040).
* Thiamin monophosphate => Thiamine. Thiamin monophosphate + H2O <=> Thiamine + Orthophosphate (R02135, EC 3.1.3.100). Catalysed by ribosome biogenesis GTPase / thiamine phosphate phosphatase: rsgA (NCTC13489_00794).
* Thiamine => Thiamin diphosphate. ATP + Thiamine <=> AMP + Thiamin diphosphate (R00619, EC 2.7.6.2). Catalysed by thiamine pyrophosphokinase: thiN (NCTC13489_01735).
* Thiamin diphosphate => Thiamin monophosphate. Thiamin diphosphate + H2O <=> Thiamin monophosphate + Orthophosphate (R00615, EC 3.6.1.-). Catalysed by ribosome biogenesis GTPase / thiamine phosphate phosphatase: rsgA.
* Thiamin diphosphate => Thiamin triphosphate. Thiamin diphosphate + ADP <=> Thiamin triphosphate + AMP (R11319, EC 2.7.4.3). Catalysed by adenylate kinase: adk (NCTC13489_00213).
* [Enzyme]-cysteine + L-Cysteine => [Enzyme]-S-sulfanylcysteine. [Enzyme]-cysteine + L-Cysteine <=> [Enzyme]-S-sulfanylcysteine + L-Alanine (R07460, EC 2.8.1.7). Catalysed by cysteine desulfurase: iscS (NCTC13489_00234).

This pathway is Thiamine metabolism - Kaistella antarctica.
KEGG pathway cant00730
Class: Metabolism > Metabolism of cofactors and vitamins
